Glycolysis in Mycolicibacterium arabiense

Class: Carbohydrate degradation. Proteins placed by automatic annotation (unreviewed entries).

Sub-pathway: D-glyceraldehyde 3-phosphate and glycerone phosphate from D-glucose
Step 2 of 4: glucose-6-phosphate isomerase (EC 5.3.1.9). Genes: pgi (MARA_51620, A0A7I7S440)
  alpha-D-glucose 6-phosphate = beta-D-fructose 6-phosphate [RHEA:11816]
Step 3 of 4: 6-phosphofructokinase (EC 2.7.1.11); tagatose-6-phosphate kinase (EC 2.7.1.144). Genes: pfkA (MARA_19570, A0A7I7RX29)
  beta-D-fructose 6-phosphate + ATP = beta-D-fructose 1,6-bisphosphate + ADP + H(+) [RHEA:16109]
  D-tagatofuranose 6-phosphate + ATP = D-tagatofuranose 1,6-bisphosphate + ADP + H(+) [RHEA:12420]
Step 4 of 4: fructose-bisphosphate aldolase (EC 4.1.2.13). Genes: fbaA (MARA_32880, A0A7I7S035), MARA_39820 (A0A7I7S0S6)
  beta-D-fructose 1,6-bisphosphate = D-glyceraldehyde 3-phosphate + dihydroxyacetone phosphate [RHEA:14729]

Sub-pathway: D-glyceraldehyde 3-phosphate from glycerone phosphate
Step 1 of 1: triose-phosphate isomerase (EC 5.3.1.1). Genes: tpiA (MARA_13650, A0A7I7RTK7), lerI (MARA_39720, A0A7I7S0R6)
  D-glyceraldehyde 3-phosphate = dihydroxyacetone phosphate [RHEA:18585]

Sub-pathway: pyruvate from D-glyceraldehyde 3-phosphate
Step 2 of 5: phosphoglycerate kinase (EC 2.7.2.3). Genes: pgk (MARA_13660, A0A7I7RTG2)
  (2R)-3-phosphoglycerate + ATP = (2R)-3-phospho-glyceroyl phosphate + ADP [RHEA:14801]
Step 3 of 5: phosphoglycerate mutase (2,3-diphosphoglycerate-dependent) (EC 5.4.2.11); phosphoglycerate mutase (2,3-diphosphoglycerate-independent) (EC 5.4.2.12). Genes: gpmA (MARA_31430, A0A7I7S155)
  (2R)-2-phosphoglycerate = (2R)-3-phosphoglycerate [RHEA:15901]
Step 4 of 5: phosphopyruvate hydratase (EC 4.2.1.11). Genes: eno (MARA_52830, A0A7I7S728)
  (2R)-2-phosphoglycerate = phosphoenolpyruvate + H2O [RHEA:10164]
Step 5 of 5: pyruvate kinase (EC 2.7.1.40). Genes: pyk (MARA_12410, A0A7I7RT79)
  pyruvate + ATP = phosphoenolpyruvate + ADP + H(+) [RHEA:18157]
